Organism: Eucalyptus grandis
Source: MapMan bin assignment (PLAZA 5.0)

Chloroplast (55):
- LOC104419791 (malate dehydrogenase, chloroplastic)
- LOC104450641 (chaperone protein dnaJ 8, chloroplastic)
- LOC104450634 (chaperone protein dnaJ 8, chloroplastic)
- Eucgr.I01027
- LOC104442338 (probable inactive ATP-dependent zinc metalloprotease FTSHI 2, chloroplastic)
- LOC104437456 (preprotein translocase subunit SCY1, chloroplastic)
- LOC104436236 (translocase of chloroplast 90, chloroplastic)
- LOC104430737 (preprotein translocase subunit SECE1)
- LOC104443480 (cell division protein FtsY homolog, chloroplastic)
- LOC104450253 (translocase of chloroplast 34, chloroplastic)
- Eucgr.C02535
- LOC104434745 (uncharacterized LOC104434745)
- LOC104451031 (ATP-dependent zinc metalloprotease FTSH 12, chloroplastic)
- Eucgr.G01321
- LOC104425977 (malate dehydrogenase, chloroplastic)
- LOC104438402 (protein TIC 55, chloroplastic)
- Eucgr.H01461
- LOC104434338 (protein translocase subunit SECA1, chloroplastic)
- LOC104429082 (E3 ubiquitin-protein ligase KEG)
- LOC104441740 (short-chain dehydrogenase TIC 32, chloroplastic)
- LOC104434133 (protein TIC110, chloroplastic)
- LOC104425569 (protein TIC 56, chloroplastic)
- LOC104423234 (chaperone protein dnaJ 8, chloroplastic)
- LOC104453412 (translocase of chloroplast 120, chloroplastic)
- LOC104424434 (sec-independent protein translocase protein TATB, chloroplastic)
- LOC104447746 (signal recognition particle 54 kDa protein, chloroplastic)
- LOC104437519 (nucleoid-associated protein At4g30620, chloroplastic)
- LOC104433169 (sec-independent protein translocase protein TATC, chloroplastic)
- LOC104418999 (signal recognition particle 43 kDa protein, chloroplastic)
- Eucgr.G01505
- LOC104450224
- LOC104433465 (ALBINO3-like protein 1, chloroplastic)
- Eucgr.F03833
- LOC104415887 (probable inactive ATP-dependent zinc metalloprotease FTSHI 4, chloroplastic)
- LOC104419067 (ankyrin repeat domain-containing protein 2A)
- Eucgr.B01085
- LOC104432748 (inner membrane protein PPF-1, chloroplastic)
- LOC104449332 (protein TIC 22, chloroplastic)
- LOC104441737 (short-chain dehydrogenase TIC 32, chloroplastic)
- LOC104456789 (translocase of chloroplast 159, chloroplastic)
- LOC104421259 (protein TIC 100)
- LOC104425838 (outer envelope protein 64, chloroplastic)
- LOC104432695 (protein TOC75-3, chloroplastic)
- LOC104442911 (protein TIC 40, chloroplastic)
- LOC104424302 (translocase of chloroplast 34, chloroplastic)
- LOC104440665 (protein TIC 20-I, chloroplastic)
- LOC104426668 (preprotein translocase subunit SCY2, chloroplastic)
- LOC104452656 (protein TIC 62, chloroplastic)
- Eucgr.H01298
- LOC104419476 (probable inactive ATP-dependent zinc metalloprotease FTSHI 3, chloroplastic)
- LOC104428679 (protein TIC 22-like, chloroplastic)
- LOC104454080 (protein TIC 20-IV, chloroplastic)
- LOC104437726 (protein TIC236, chloroplastic)
- LOC104453154 (uncharacterized LOC104453154)
- Eucgr.L01274

Mitochondrion (29):
- Eucgr.B02109
- Eucgr.D01510
- Eucgr.E00060
- Eucgr.H00014
- Eucgr.K02532
- Eucgr.L00349
- Eucgr.L00545
- LOC104419139 (mitochondrial import receptor subunit TOM20)
- LOC104419905 (outer envelope protein 64, mitochondrial)
- LOC104421050 (uncharacterized LOC104421050)
- LOC104421198 (mitochondrial import receptor subunit TOM40-1)
- LOC104425231 (mitochondrial import receptor subunit TOM9-2)
- LOC104426200 (mitochondrial import inner membrane translocase subunit TIM22-4)
- LOC104430325 (mitochondrial import inner membrane translocase subunit TIM23-1)
- LOC104432676 (mitochondrial import inner membrane translocase subunit TIM10)
- LOC104435791 (mitochondrial import inner membrane translocase subunit TIM14-1)
- LOC104435938 (mitochondrial outer membrane import complex protein METAXIN)
- LOC104436554 (mitochondrial import inner membrane translocase subunit Tim9)
- LOC104443245 (mitochondrial import inner membrane translocase subunit PAM16 like 2)
- LOC104443367 (mitochondrial inner membrane protein OXA1-like)
- LOC104443991 (mitochondrial inner membrane protein OXA1)
- LOC104445746 (outer envelope pore protein 16-3, chloroplastic/mitochondrial)
- LOC104449132 (mitochondrial import inner membrane translocase subunit TIM50)
- LOC104450001 (mitochondrial import inner membrane translocase subunit TIM23-2)
- LOC104453535 (mitochondrial import inner membrane translocase subunit TIM44-2)
- LOC104454192 (mitochondrial import inner membrane translocase subunit TIM14-1)
- LOC104456281 (mitochondrial import inner membrane translocase subunit PAM16 like 2)
- LOC104456400 (mitochondrial import inner membrane translocase subunit TIM14-3)
- LOC120290321 (mitochondrial import inner membrane translocase subunit TIM8-like)

Endoplasmic reticulum (22):
- LOC104421511 (uncharacterized LOC104421511)
- LOC104450519 (signal recognition particle subunit SRP68)
- Eucgr.C02536
- LOC104453607 (signal recognition particle 19 kDa protein)
- LOC104426155 (protein transport protein Sec61 subunit gamma)
- LOC104437520 (signal recognition particle receptor subunit alpha)
- Eucgr.L02527
- LOC104421378 (outer envelope protein 61)
- LOC104456011 (protein transport protein Sec61 subunit beta)
- LOC104444288 (ATPase ARSA2)
- LOC104450506 (small glutamine-rich tetratricopeptide repeat-containing protein)
- LOC104440960 (signal recognition particle 14 kDa protein)
- LOC104414174 (signal recognition particle receptor subunit beta)
- LOC104438500 (signal recognition particle 54 kDa protein 2)
- LOC104448553 (protein transport protein Sec61 subunit alpha)
- LOC104450102 (protein transport protein Sec61 subunit alpha)
- LOC104427539 (signal recognition particle 9 kDa protein)
- Eucgr.A00001
- LOC104454188 (Golgi to ER traffic protein 4 homolog)
- LOC104418342 (uncharacterized LOC104418342)
- LOC104450574 (signal recognition particle 54 kDa protein 2)
- LOC104433639 (signal recognition particle subunit SRP72)

Peroxisome (20):
- Eucgr.D02397
- Eucgr.D02410
- Eucgr.K00861
- LOC104415141 (peroxisomal membrane protein 13)
- LOC104418162 (peroxisomal membrane protein PEX14)
- LOC104419980 (peroxisome biogenesis protein 19-2)
- LOC104422029 (peroxisome biogenesis protein 3-2)
- LOC104423089 (peroxisome biogenesis protein 2)
- LOC104424809 (peroxisome biogenesis protein 22)
- LOC104429002 (protein PEROXIN-4)
- LOC104429198 (TOM1-like protein 9)
- LOC104432549 (peroxisome biogenesis protein 12)
- LOC104437299 (protein APEM9)
- LOC104437924 (peroxisome biogenesis factor 10)
- LOC104442197 (peroxisome biogenesis protein 16)
- LOC104444671 (peroxisome biogenesis protein 1)
- LOC104445403 (protein PEROXIN-4)
- LOC104449062 (peroxisome biogenesis protein 5)
- LOC104456456 (peroxisomal membrane protein 13)
- LOC104456816 (peroxisome biogenesis protein 6)

Nucleus (98):
Eucgr.C00596 Eucgr.C01293 Eucgr.C01294 Eucgr.C01297 Eucgr.C04170 Eucgr.H04444 Eucgr.H04445 Eucgr.H04553 Eucgr.H04559 Eucgr.H04629 Eucgr.H04631 Eucgr.H05015 Eucgr.J01744 Eucgr.K01765 Eucgr.K01999 Eucgr.K02007 Eucgr.K02008 Eucgr.L02718 Eucgr.L02944 Eucgr.L03170 Eucgr.L03324 LOC104414234 LOC104414659 LOC104414680 LOC104414869
LOC104415217 LOC104415278 LOC104415282 LOC104415353 LOC104415365 LOC104415492 LOC104415521 LOC104415524 LOC104415526 LOC104415593 LOC104415669 LOC104417806 LOC104418723 LOC104418917 LOC104419926 LOC104419967 LOC104421086 LOC104421166 LOC104422290 LOC104422327 LOC104422375 LOC104422429 LOC104422642 LOC104423085 LOC104423208
LOC104423777 LOC104424193 LOC104425200 LOC104425409 LOC104425641 LOC104425867 LOC104426516 LOC104426541 LOC104427474 LOC104428341 LOC104432444 LOC104432632 LOC104433325 LOC104433659 LOC104433686 LOC104434089 LOC104434091 LOC104434092 LOC104434701 LOC104435877 LOC104436251 LOC104436642 LOC104436643 LOC104436761 LOC104436917
LOC104438497 LOC104438536 LOC104439167 LOC104441384 LOC104441635 LOC104441642 LOC104442185 LOC104442288 LOC104443664 LOC104449800 LOC104450369 LOC104450439 LOC104450616 LOC104450983 LOC104451048 LOC104452429 LOC104453659 LOC104454494 LOC104456999 LOC104457250 LOC108954479 LOC108960015 LOC120291677

Plasmodesmata intercellular trafficking (2):
- LOC104426040 (protein MICROTUBULE BINDING PROTEIN 2C)
- LOC104426347 (protein SIEL)

MapMan bin: Protein translocation
Identifier: 23
Child terms with annotated genes: Protein translocation > chloroplast (55); Protein translocation > mitochondrion (29); Protein translocation > endoplasmic reticulum (22); Protein translocation > peroxisome (20); Protein translocation > nucleus (98); Protein translocation > plasmodesmata intercellular trafficking (2)
